Phosphatidylserine biosynthesis in Notothenia coriiceps

Class: Phospholipid metabolism. Proteins placed by automatic annotation (unreviewed entries).

Member: L-serine-phosphatidylethanolamine phosphatidyltransferase (EC 2.7.8.29). Genes: ptdss1a (A0A6I9N5R1), LOC104947046 (A0A6I9N763), LOC104947044 (A0A6I9NAC2), LOC104968173 (A0A6I9Q7I3)
  a 1,2-diacyl-sn-glycero-3-phosphoethanolamine + L-serine = a 1,2-diacyl-sn-glycero-3-phospho-L-serine + ethanolamine [RHEA:27606]
Member: L-serine-phosphatidylethanolamine phosphatidyltransferase (EC 2.7.8.29). Genes: LOC104947890 (A0A6I9ND83)
  a 1,2-diacyl-sn-glycero-3-phosphoethanolamine + L-serine = a 1,2-diacyl-sn-glycero-3-phospho-L-serine + ethanolamine [RHEA:27606]
  1-(1Z-octadecenyl)-2-(4Z,7Z,10Z,13Z,16Z,19Z-docosahexaenoyl)-sn-glycero-3-phosphoethanolamine + L-serine = 1-(1Z-octadecenyl)-2-(4Z,7Z,10Z,13Z,16Z,19Z-docosahexaenoyl)-sn-glycero-3-phospho-L-serine + ethanolamine [RHEA:41496]
  1-octadecanoyl-2-(5Z,8Z,11Z,14Z)-eicosatetraenoyl-sn-glycero-3-phosphoethanolamine + L-serine = 1-octadecanoyl-2-(5Z,8Z,11Z,14Z)-eicosatetraenoyl-sn-glycero-3-phosphoserine + ethanolamine [RHEA:41500]
  1-hexadecanoyl-2-(9Z-octadecenoyl)-sn-glycero-3-phosphoethanolamine + L-serine = 1-hexadecanoyl-2-(9Z-octadecenoyl)-sn-glycero-3-phospho-L-serine + ethanolamine [RHEA:41484]
  1-(1Z-octadecenyl)-2-(5Z,8Z,11Z,14Z- eicosatetraenoyl)-sn-glycero-3-phosphoethanolamine + L-serine = 1-(1Z-octadecenyl)-2-(5Z,8Z,11Z,14Z-eicosatetraenoyl)-sn-glycero-3-phospho-L-serine + ethanolamine [RHEA:41604]
  1-octadecanoyl-2-(4Z,7Z,10Z,13Z,16Z,19Z-docosahexaenoyl)-sn-glycero-3-phosphoethanolamine + L-serine = 1-octadecanoyl-2-(4Z,7Z,10Z,13Z,16Z,19Z-docosahexaenoyl)-sn-glycero-3-phosphoserine + ethanolamine [RHEA:41492]
  1-(1Z-octadecenyl)-2-(9Z-octadecenoyl)-sn-glycero-3-phosphoethanolamine + L-serine = 1-(1Z-octadecenyl)-2-(9Z-octadecenoyl)-sn-glycero-3-phospho-L-serine + ethanolamine [RHEA:41600]
  1-octadecanoyl-2-(9Z-octadecenoyl)-sn-glycero-3-phosphoethanolamine + L-serine = 1-octadecanoyl-2-(9Z-octadecenoyl)-sn-glycero-3-phospho-L-serine + ethanolamine [RHEA:40795]
  1-hexadecanoyl-2-(4Z,7Z,10Z,13Z,16Z,19Z-docosahexaenoyl)-sn-glycero-3-phosphoethanolamine + L-serine = 1-hexadecanoyl-2-(4Z,7Z,10Z,13Z,16Z,19Z-docosahexaenoyl)-sn-glycero-3-phosphoserine + ethanolamine [RHEA:41488]
